Organism: Mus musculus
Source: Rat Genome Database disease ontology annotations
Evidence codes: ISO sequence orthology

Genes annotated directly (5):
- Gck (glucokinase): ISO from ClinVar PMID:19790256
- Tnxb (tenascin XB): ISO from ClinVar PMID:25741868
- Col1a2 (collagen, type I, alpha 2): ISO from ClinVar PMID:24140640
- Tgfb2 (transforming growth factor, beta 2): ISO from ClinVar PMID:25046559
- Ext1 (exostosin glycosyltransferase 1): ISO from ClinVar PMID:25741868

Disease: Shoulder Dislocation
Displacement of the HUMERUS from the SCAPULA.
Identifier: DOID:9001752
Synonyms: Glenohumeral Dislocation; glenohumeral dislocations; Glenohumeral Subluxation; Glenohumeral Subluxations; shoulder dislocations
Parent terms: is a Joint Dislocations; is a Shoulder Injuries
